LPS lipid A biosynthesis in Segatella buccae ATCC 33574

Class: Bacterial outer membrane biogenesis. Proteins placed by automatic annotation (unreviewed entries).

Member: UDP-3-O-(3-hydroxymyristoyl)glucosamine N-acyltransferase (EC 2.3.1.191). Genes: lpxD (HMPREF6485_2012, E6K8S6)
  a UDP-3-O-[(3R)-3-hydroxyacyl]-alpha-D-glucosamine + a (3R)-hydroxyacyl-[ACP] = a UDP-2-N,3-O-bis[(3R)-3-hydroxyacyl]-alpha-D-glucosamine + holo-[ACP] + H(+) [RHEA:53836]
